Organism: Sequoiadendron giganteum
Source: MapMan bin assignment (PLAZA 5.0)

Hydrolase (2):
SEGI_08374, SEGI_28826

Subgroup 2 (1):
SEGI_39191

MapMan bin: Protein homeostasis > ubiquitin-proteasome system > ubiquitin-fold protein deconjugation > RUB deconjugation > deneddylase activities
Identifier: 19.2.3.3.2
Parent bin: Protein homeostasis > ubiquitin-proteasome system > ubiquitin-fold protein deconjugation > RUB deconjugation
Child terms with annotated genes: Protein homeostasis > ubiquitin-proteasome system > ubiquitin-fold protein deconjugation > RUB deconjugation > deneddylase activities > hydrolase (UCH1/2) (2); Protein homeostasis > ubiquitin-proteasome system > ubiquitin-fold protein deconjugation > RUB deconjugation > deneddylase activities > deneddylase (DEN1) (1)
